Pathway: Valine, leucine and isoleucine degradation - Clavelina lepadiformis (light-bulb sea squirt)
KEGG pathway clep00280
Organism: Clavelina lepadiformis (light-bulb sea squirt) (Eukaryotes > Animals > other Chordates > Tunicates)
Derived from the reference map by orthology, which does not show that the pathway is active here.
Only part of this genome's gene assignments is listed here.
Class: Metabolism > Amino acid metabolism

[Leucine degradation, leucine => acetoacetate + acetyl-CoA (module M00036, complete in this genome)]
1. L-Leucine <=> 4-Methyl-2-oxopentanoate. L-Leucine + 2-Oxoglutarate <=> 4-Methyl-2-oxopentanoate + L-Glutamate (R01090, EC 2.6.1.42). Catalysed by branched-chain amino acid aminotransferase: 143464596.
2. 4-Methyl-2-oxopentanoate + Enzyme N6-(lipoyl)lysine => [Dihydrolipoyllysine-residue (2-methylpropanoyl)transferase] S-(3-methylbutanoyl)dihydrolipoyllysine. 4-Methyl-2-oxopentanoate + Thiamin diphosphate <=> 3-Methyl-1-hydroxybutyl-ThPP + CO2 (R07601, EC 1.2.4.4). Catalysed by 2-oxoisovalerate dehydrogenase E1 component subunit alpha: 143446094; 2-oxoisovalerate dehydrogenase E1 component subunit beta: 143464856. Then: 3-Methyl-1-hydroxybutyl-ThPP + Enzyme N6-(lipoyl)lysine <=> [Dihydrolipoyllysine-residue (2-methylpropanoyl)transferase] S-(3-methylbutanoyl)dihydrolipoyllysine + Thiamin diphosphate (R07602, EC 1.2.4.4). Catalysed by 2-oxoisovalerate dehydrogenase E1 component subunit alpha: 143446094; 2-oxoisovalerate dehydrogenase E1 component subunit beta: 143464856.
3. [Dihydrolipoyllysine-residue (2-methylpropanoyl)transferase] S-(3-methylbutanoyl)dihydrolipoyllysine => 3-Methylbutanoyl-CoA + Enzyme N6-(dihydrolipoyl)lysine. 3-Methylbutanoyl-CoA + Enzyme N6-(dihydrolipoyl)lysine <=> CoA + [Dihydrolipoyllysine-residue (2-methylpropanoyl)transferase] S-(3-methylbutanoyl)dihydrolipoyllysine (R04097, EC 2.3.1.168). Catalysed by 2-oxoisovalerate dehydrogenase E2 component (dihydrolipoyl transacylase): 143465059.
4. Enzyme N6-(dihydrolipoyl)lysine => Enzyme N6-(lipoyl)lysine. Enzyme N6-(dihydrolipoyl)lysine + NAD+ <=> Enzyme N6-(lipoyl)lysine + NADH + H+ (R07618, EC 1.8.1.4). Catalysed by dihydrolipoyl dehydrogenase: 143450721.
5. From the product of step 3: 3-Methylbutanoyl-CoA => 3-Methylcrotonyl-CoA. 3-Methylbutanoyl-CoA + FAD <=> 3-Methylcrotonyl-CoA + FADH2 (R04095, EC 1.3.8.7). Catalysed by acyl-CoA dehydrogenase: 143468945.
6. 3-Methylcrotonyl-CoA => 3-Methylglutaconyl-CoA. ATP + 3-Methylcrotonyl-CoA + HCO3- <=> ADP + Orthophosphate + 3-Methylglutaconyl-CoA (R04138, EC 6.4.1.4). Catalysed by 3-methylcrotonyl-CoA carboxylase alpha subunit: 143450038; 3-methylcrotonyl-CoA carboxylase beta subunit: 143460188.
7. 3-Methylglutaconyl-CoA <=> (S)-3-Hydroxy-3-methylglutaryl-CoA. (S)-3-Hydroxy-3-methylglutaryl-CoA <=> 3-Methylglutaconyl-CoA + H2O (R02085, EC 4.2.1.18). Catalysed by methylglutaconyl-CoA hydratase: 143459396.
8. (S)-3-Hydroxy-3-methylglutaryl-CoA => Acetoacetate. (S)-3-Hydroxy-3-methylglutaryl-CoA <=> Acetyl-CoA + Acetoacetate (R01360, EC 4.1.3.4). Catalysed by hydroxymethylglutaryl-CoA lyase: 143445558.

[Propanoyl-CoA metabolism, propanoyl-CoA => succinyl-CoA (module M00741, partly present)]
1. Propanoyl-CoA => (S)-Methylmalonyl-CoA. ATP + Propanoyl-CoA + HCO3- <=> ADP + Orthophosphate + (S)-Methylmalonyl-CoA (R01859, EC 6.4.1.3). Catalysed by propionyl-CoA carboxylase alpha subunit: 143460573; propionyl-CoA carboxylase beta subunit: 143449296.
2. (S)-Methylmalonyl-CoA <=> (R)-Methylmalonyl-CoA. Reaction R02765.
3. (R)-Methylmalonyl-CoA <=> Succinyl-CoA (R00833, EC 5.4.99.2). Catalysed by methylmalonyl-CoA mutase: 143465367.

[Further reactions]
* 3-Methyl-2-oxobutanoic acid + Thiamin diphosphate => 2-Methyl-1-hydroxypropyl-ThPP. 3-Methyl-2-oxobutanoic acid + Thiamin diphosphate <=> 2-Methyl-1-hydroxypropyl-ThPP + CO2 (R07599, EC 1.2.4.4). Catalysed by 2-oxoisovalerate dehydrogenase E1 component subunit alpha: 143446094; 2-oxoisovalerate dehydrogenase E1 component subunit beta: 143464856.
* 2-Methyl-1-hydroxypropyl-ThPP + Enzyme N6-(lipoyl)lysine <=> [Dihydrolipoyllysine-residue (2-methylpropanoyl)transferase] S-(2-methylpropanoyl)dihydrolipoyllysine + Thiamin diphosphate (R07600, EC 1.2.4.4). Catalysed by 2-oxoisovalerate dehydrogenase E1 component subunit alpha: 143446094; 2-oxoisovalerate dehydrogenase E1 component subunit beta: 143464856.
* (S)-3-Methyl-2-oxopentanoic acid + Thiamin diphosphate => 2-Methyl-1-hydroxybutyl-ThPP. (S)-3-Methyl-2-oxopentanoic acid + Thiamin diphosphate <=> 2-Methyl-1-hydroxybutyl-ThPP + CO2 (R07603, EC 1.2.4.4). Catalysed by 2-oxoisovalerate dehydrogenase E1 component subunit alpha: 143446094; 2-oxoisovalerate dehydrogenase E1 component subunit beta: 143464856.
* Enzyme N6-(lipoyl)lysine + 2-Methyl-1-hydroxybutyl-ThPP => [Dihydrolipoyllysine-residue (2-methylpropanoyl)transferase] S-(2-methylbutanoyl)dihydrolipoyllysine + Thiamin diphosphate. 2-Methyl-1-hydroxybutyl-ThPP + Enzyme N6-(lipoyl)lysine <=> [Dihydrolipoyllysine-residue (2-methylpropanoyl)transferase] S-(2-methylbutanoyl)dihydrolipoyllysine + Thiamin diphosphate (R07604, EC 1.2.4.4). Catalysed by 2-oxoisovalerate dehydrogenase E1 component subunit alpha: 143446094; 2-oxoisovalerate dehydrogenase E1 component subunit beta: 143464856.
* [Dihydrolipoyllysine-residue (2-methylpropanoyl)transferase] S-(2-methylbutanoyl)dihydrolipoyllysine => (S)-2-Methylbutanoyl-CoA + Enzyme N6-(dihydrolipoyl)lysine. (S)-2-Methylbutanoyl-CoA + Enzyme N6-(dihydrolipoyl)lysine <=> CoA + [Dihydrolipoyllysine-residue (2-methylpropanoyl)transferase] S-(2-methylbutanoyl)dihydrolipoyllysine (R03174, EC 2.3.1.168). Catalysed by 2-oxoisovalerate dehydrogenase E2 component (dihydrolipoyl transacylase): 143465059.
* (S)-2-Methylbutanoyl-CoA => 2-Methylbut-2-enoyl-CoA. (S)-2-Methylbutanoyl-CoA + Acceptor <=> 2-Methylbut-2-enoyl-CoA + Reduced acceptor (R03172, EC 1.3.8.1, 1.3.8.7). Catalysed by butyryl-CoA dehydrogenase: 143465105; acyl-CoA dehydrogenase: 143468945.
* 2-Methylbut-2-enoyl-CoA => (2S,3S)-3-Hydroxy-2-methylbutanoyl-CoA. (2S,3S)-3-Hydroxy-2-methylbutanoyl-CoA <=> 2-Methylbut-2-enoyl-CoA + H2O (R04204, EC 4.2.1.17). Catalysed by enoyl-CoA hydratase: 143451497; enoyl-CoA hydratase / long-chain 3-hydroxyacyl-CoA dehydrogenase: 143450153.
* (2S,3S)-3-Hydroxy-2-methylbutanoyl-CoA <=> 2-Methylacetoacetyl-CoA. (2S,3S)-3-Hydroxy-2-methylbutanoyl-CoA + NAD+ <=> 2-Methylacetoacetyl-CoA + NADH + H+ (R04203, EC 1.1.1.178, 1.1.1.35). Catalysed by 3-hydroxyacyl-CoA dehydrogenase: 143447912; 3-hydroxyacyl-CoA dehydrogenase / 3-hydroxy-2-methylbutyryl-CoA dehydrogenase: 143461262.
* 2-Methylacetoacetyl-CoA => Propanoyl-CoA + Acetyl-CoA. Propanoyl-CoA + Acetyl-CoA <=> CoA + 2-Methylacetoacetyl-CoA (R00927, EC 2.3.1.16). Catalysed by acetyl-CoA acyltransferase 2: 143451717; acetyl-CoA acyltransferase: 143448308.
* Acetyl-CoA <=> Acetoacetyl-CoA. 2 Acetyl-CoA <=> CoA + Acetoacetyl-CoA (R00238, EC 2.3.1.16). Catalysed by acetyl-CoA acyltransferase 2: 143451717; acetyl-CoA acyltransferase: 143448308.
* [Dihydrolipoyllysine-residue (2-methylpropanoyl)transferase] S-(2-methylpropanoyl)dihydrolipoyllysine => 2-Methylpropanoyl-CoA + Enzyme N6-(dihydrolipoyl)lysine. 2-Methylpropanoyl-CoA + Enzyme N6-(dihydrolipoyl)lysine <=> CoA + [Dihydrolipoyllysine-residue (2-methylpropanoyl)transferase] S-(2-methylpropanoyl)dihydrolipoyllysine (R02662, EC 2.3.1.168). Catalysed by 2-oxoisovalerate dehydrogenase E2 component (dihydrolipoyl transacylase): 143465059.
* 2-Methylpropanoyl-CoA => 2-Methylprop-2-enoyl-CoA. 2-Methylpropanoyl-CoA + Acceptor <=> 2-Methylprop-2-enoyl-CoA + Reduced acceptor (R02661, EC 1.3.8.1, 1.3.8.7). Catalysed by butyryl-CoA dehydrogenase: 143465105; acyl-CoA dehydrogenase: 143468945.
* 2-Methylprop-2-enoyl-CoA => (S)-3-Hydroxyisobutyryl-CoA. 2-Methylprop-2-enoyl-CoA + H2O <=> (S)-3-Hydroxyisobutyryl-CoA (R04224, EC 4.2.1.17). Catalysed by enoyl-CoA hydratase: 143451497; enoyl-CoA hydratase / long-chain 3-hydroxyacyl-CoA dehydrogenase: 143450153.
* (S)-3-Hydroxyisobutyryl-CoA => (S)-3-Hydroxyisobutyrate. (S)-3-Hydroxyisobutyryl-CoA + H2O <=> CoA + (S)-3-Hydroxyisobutyrate (R05064, EC 3.1.2.4). Catalysed by 3-hydroxyisobutyryl-CoA hydrolase: 143468397.
* (S)-3-Hydroxyisobutyrate <=> (S)-Methylmalonate semialdehyde. (S)-3-Hydroxyisobutyrate + NAD+ <=> (S)-Methylmalonate semialdehyde + NADH + H+ (R05066, EC 1.1.1.31). Catalysed by 3-hydroxyisobutyrate dehydrogenase: 143465908.
* (S)-Methylmalonate semialdehyde => Methylmalonate. (S)-Methylmalonate semialdehyde + NAD+ + H2O <=> Methylmalonate + NADH + H+ (R03869, EC 1.2.1.3). Catalysed by aldehyde dehydrogenase family 9 member A1: 143469793; aldehyde dehydrogenase family 7 member A1: 143463234.
* Methylmalonate => (R)-Methylmalonyl-CoA. Methylmalonate + CoA + ATP <=> (R)-Methylmalonyl-CoA + AMP + Diphosphate (R03383, EC 6.2.1.-). Catalysed by malonyl-CoA/methylmalonyl-CoA synthetase: 143471125.
* 3-Methylcrotonyl-CoA <=> 3-Hydroxyisovaleryl-CoA. 3-Hydroxyisovaleryl-CoA <=> 3-Methylcrotonyl-CoA + H2O (R04137, EC 4.2.1.17). Catalysed by enoyl-CoA hydratase: 143451497; enoyl-CoA hydratase / long-chain 3-hydroxyacyl-CoA dehydrogenase: 143450153.
* Acetoacetate => Acetoacetyl-CoA. ATP + Acetoacetate + CoA <=> AMP + Diphosphate + Acetoacetyl-CoA (R01357, EC 6.2.1.16). Catalysed by acetoacetyl-CoA synthetase: 143462545.
* L-Valine <=> 3-Methyl-2-oxobutanoic acid. L-Valine + 2-Oxoglutarate <=> 3-Methyl-2-oxobutanoic acid + L-Glutamate (R01214, EC 2.6.1.42). Catalysed by branched-chain amino acid aminotransferase: 143464596.
* L-Isoleucine <=> (S)-3-Methyl-2-oxopentanoic acid. L-Isoleucine + 2-Oxoglutarate <=> (S)-3-Methyl-2-oxopentanoic acid + L-Glutamate (R02199, EC 2.6.1.42). Catalysed by branched-chain amino acid aminotransferase: 143464596.

[Modules complete in this genome]
* Leucine degradation, leucine => acetoacetate + acetyl-CoA (M00036)
